Terpenoid backbone biosynthesis - Lactobacillus intestinalis
KEGG pathway liq00900
Organism: Lactobacillus intestinalis (Prokaryotes > Bacteria > Bacilli > Lactobacillus)
The steps and any description are KEGG's general ones. This genome's genes are matched to them by orthology.
Class: Metabolism > Metabolism of terpenoids and polyketides

[C10-C20 isoprenoid biosynthesis, bacteria (module M00364, complete in this genome)]
Step 1: Dimethylallyl diphosphate + Isopentenyl diphosphate => Geranyl diphosphate. Dimethylallyl diphosphate + Isopentenyl diphosphate <=> Diphosphate + Geranyl diphosphate (R01658, EC 2.5.1.1). Catalysed by geranylgeranyl diphosphate synthase, type II: KBW87_03245.
Step 2: Geranyl diphosphate + Isopentenyl diphosphate => trans,trans-Farnesyl diphosphate. Geranyl diphosphate + Isopentenyl diphosphate <=> Diphosphate + trans,trans-Farnesyl diphosphate (R02003, EC 2.5.1.10). Catalysed by geranylgeranyl diphosphate synthase, type II: KBW87_03245.
Step 3: trans,trans-Farnesyl diphosphate + Isopentenyl diphosphate => Geranylgeranyl diphosphate. trans,trans-Farnesyl diphosphate + Isopentenyl diphosphate <=> Diphosphate + Geranylgeranyl diphosphate (R02061, EC 2.5.1.29). Catalysed by geranylgeranyl diphosphate synthase, type II: KBW87_03245.

[C5 isoprenoid biosynthesis, mevalonate pathway (module M00095, partly present)]
Step 1: Acetyl-CoA <=> Acetoacetyl-CoA. 2 Acetyl-CoA <=> CoA + Acetoacetyl-CoA (R00238, EC 2.3.1.9). Catalysed by acetyl-CoA C-acetyltransferase: KBW87_02635.
Step 2: Acetoacetyl-CoA + Acetyl-CoA => (S)-3-Hydroxy-3-methylglutaryl-CoA. (S)-3-Hydroxy-3-methylglutaryl-CoA + CoA <=> Acetyl-CoA + H2O + Acetoacetyl-CoA (R01978, EC 2.3.3.10). Catalysed by hydroxymethylglutaryl-CoA synthase: KBW87_02645.
Step 3: (S)-3-Hydroxy-3-methylglutaryl-CoA => (R)-Mevalonate. Reaction R02082. No gene is listed for this step.
Step 4: (R)-Mevalonate => (R)-5-Phosphomevalonate. ATP + (R)-Mevalonate <=> ADP + (R)-5-Phosphomevalonate (R02245, EC 2.7.1.36). Catalysed by mevalonate kinase: mvk (KBW87_04090).
Step 5: (R)-5-Phosphomevalonate => (R)-5-Diphosphomevalonate. ATP + (R)-5-Phosphomevalonate <=> ADP + (R)-5-Diphosphomevalonate (R03245, EC 2.7.4.2). Catalysed by phosphomevalonate kinase: KBW87_04080.
Step 6: (R)-5-Diphosphomevalonate => Isopentenyl diphosphate. ATP + (R)-5-Diphosphomevalonate <=> ADP + Orthophosphate + Isopentenyl diphosphate + CO2 (R01121, EC 4.1.1.33). Catalysed by diphosphomevalonate decarboxylase: mvaD (KBW87_04085).
Step 7: Isopentenyl diphosphate <=> Dimethylallyl diphosphate (R01123, EC 5.3.3.2). Catalysed by isopentenyl-diphosphate Delta-isomerase: fni (KBW87_04075).

[Further reactions]
  (S)-3-Hydroxy-3-methylglutaryl-CoA <=> (R)-Mevalonate. (R)-Mevalonate + CoA + 2 NAD+ <=> (S)-3-Hydroxy-3-methylglutaryl-CoA + 2 NADH + 2 H+ (R02081, EC 1.1.1.88). Catalysed by hydroxymethylglutaryl-CoA reductase: KBW87_02640.
  D-Glyceraldehyde 3-phosphate + Pyruvate <=> 1-Deoxy-D-xylulose 5-phosphate. Pyruvate + D-Glyceraldehyde 3-phosphate <=> 1-Deoxy-D-xylulose 5-phosphate + CO2 (R05636, EC 2.2.1.7). Catalysed by 1-deoxy-D-xylulose-5-phosphate synthase: KBW87_01760.
  trans,trans-Farnesyl diphosphate => di-trans,poly-cis-Undecaprenyl diphosphate. trans,trans-Farnesyl diphosphate + 8 Isopentenyl diphosphate <=> di-trans,poly-cis-Undecaprenyl diphosphate + 8 Diphosphate (R06447, EC 2.5.1.31). Catalysed by undecaprenyl diphosphate synthase: KBW87_03525.

[Modules complete in this genome]
  C10-C20 isoprenoid biosynthesis, bacteria (M00364)
